DUMP biosynthesis in Acinetobacter gyllenbergii CIP 110306 = MTCC 11365

Class: Pyrimidine metabolism. Proteins placed by automatic annotation (unreviewed entries).

Sub-pathway: dUMP from dCTP (dUTP route)
Step 1 of 2: dCTP deaminase (EC 3.5.4.13). Genes: dcd (F957_02644, A0A829HHF3)
  dCTP + H2O + H(+) = dUTP + NH4(+) [RHEA:22680]
Step 2 of 2: dUTP diphosphatase (EC 3.6.1.23). Genes: dut (F957_04142, A0A829HBH3)
  dUTP + H2O = dUMP + diphosphate + H(+) [RHEA:10248]
